Organism: Phalaenopsis equestris
Source: PlantRegMap

Genes with the motif in their promoter (540):
PEQU_00026, PEQU_00055, PEQU_00114, PEQU_00151, PEQU_00166, PEQU_00221, PEQU_00223, PEQU_00291, PEQU_00308, PEQU_00434, PEQU_00511, PEQU_00541, PEQU_00716, PEQU_00835, PEQU_00836, PEQU_01124, PEQU_01265, PEQU_01277, PEQU_01289, PEQU_01339, PEQU_01384, PEQU_01453, PEQU_01694, PEQU_01722, PEQU_01818,
PEQU_01837, PEQU_01887, PEQU_01893, PEQU_01925, PEQU_01941, PEQU_02055, PEQU_02103, PEQU_02142, PEQU_02159, PEQU_02216, PEQU_02328, PEQU_02439, PEQU_02467, PEQU_02516, PEQU_02565, PEQU_02633, PEQU_02680, PEQU_02729, PEQU_02787, PEQU_02851, PEQU_02939, PEQU_02996, PEQU_03027, PEQU_03124, PEQU_03198,
PEQU_03234, PEQU_03497, PEQU_03557, PEQU_03575, PEQU_03736, PEQU_03822, PEQU_03850, PEQU_03876, PEQU_03960, PEQU_03973, PEQU_04160, PEQU_04165, PEQU_04252, PEQU_04373, PEQU_04395, PEQU_04448, PEQU_04511, PEQU_04554, PEQU_04690, PEQU_04721, PEQU_04737, PEQU_04756, PEQU_04830, PEQU_04897, PEQU_05040,
PEQU_05059, PEQU_05068, PEQU_05069, PEQU_05137, PEQU_05247, PEQU_05270, PEQU_05493, PEQU_05572, PEQU_05608, PEQU_05704, PEQU_05725, PEQU_05740, PEQU_05764, PEQU_06070, PEQU_06125, PEQU_06133, PEQU_06265, PEQU_06350, PEQU_06424, PEQU_06486, PEQU_06538, PEQU_06606, PEQU_06621, PEQU_06646, PEQU_06662,
PEQU_06671, PEQU_06685, PEQU_06716, PEQU_06722, PEQU_06745, PEQU_06769, PEQU_06964, PEQU_07014, PEQU_07142, PEQU_07191, PEQU_07207, PEQU_07263, PEQU_07382, PEQU_07507, PEQU_07508, PEQU_07522, PEQU_07617, PEQU_07654, PEQU_07655, PEQU_07661, PEQU_07673, PEQU_07715, PEQU_07730, PEQU_07775, PEQU_07903,
PEQU_07932, PEQU_07973, PEQU_08049, PEQU_08109, PEQU_08170, PEQU_08226, PEQU_08229, PEQU_08257, PEQU_08269, PEQU_08610, PEQU_08773, PEQU_08778, PEQU_08886, PEQU_08947, PEQU_08948, PEQU_09019, PEQU_09022, PEQU_09050, PEQU_09186, PEQU_09213, PEQU_09294, PEQU_09353, PEQU_09359, PEQU_09476, PEQU_09646,
PEQU_09669, PEQU_09701, PEQU_09715, PEQU_09945, PEQU_09954, PEQU_10127, PEQU_10136, PEQU_10162, PEQU_10176, PEQU_10200, PEQU_10310, PEQU_10367, PEQU_10546, PEQU_10607, PEQU_10902, PEQU_10908, PEQU_10973, PEQU_11154, PEQU_11196, PEQU_11239, PEQU_11278, PEQU_11503, PEQU_11596, PEQU_11623, PEQU_11624,
PEQU_11650, PEQU_11762, PEQU_11784, PEQU_11786, PEQU_11943, PEQU_12012, PEQU_12018, PEQU_12030, PEQU_12039, PEQU_12129, PEQU_12148, PEQU_12153, PEQU_12435, PEQU_12439, PEQU_12471, PEQU_12523, PEQU_12602, PEQU_12705, PEQU_12742, PEQU_12841, PEQU_12845, PEQU_12930, PEQU_12995, PEQU_13087, PEQU_13112,
PEQU_13114, PEQU_13376, PEQU_13512, PEQU_13527, PEQU_13639, PEQU_13683, PEQU_13727, PEQU_13799, PEQU_13980, PEQU_13984, PEQU_13998, PEQU_14028, PEQU_14063, PEQU_14075, PEQU_14124, PEQU_14166, PEQU_14227, PEQU_14302, PEQU_14382, PEQU_14403, PEQU_14410, PEQU_14425, PEQU_14555, PEQU_14751, PEQU_14785,
PEQU_14851, PEQU_15057, PEQU_15059, PEQU_15089, PEQU_15122, PEQU_15155, PEQU_15189, PEQU_15229, PEQU_15474, PEQU_15658, PEQU_15677, PEQU_15685, PEQU_15711, PEQU_15714, PEQU_15777, PEQU_15816, PEQU_15839, PEQU_15935, PEQU_15988, PEQU_16046, PEQU_16142, PEQU_16170, PEQU_16204, PEQU_16222, PEQU_16235,
PEQU_16319, PEQU_16344, PEQU_16406, PEQU_16409, PEQU_16436, PEQU_16454, PEQU_16521, PEQU_16702, PEQU_16731, PEQU_16824, PEQU_16834, PEQU_17052, PEQU_17091, PEQU_17145, PEQU_17154, PEQU_17171, PEQU_17216, PEQU_17368, PEQU_17537, PEQU_17539, PEQU_17630, PEQU_17668, PEQU_17724, PEQU_17799, PEQU_17829,
PEQU_17861, PEQU_17990, PEQU_18156, PEQU_18260, PEQU_18275, PEQU_18306, PEQU_18331, PEQU_18374, PEQU_18425, PEQU_18513, PEQU_18551, PEQU_18552, PEQU_18678, PEQU_18781, PEQU_18831, PEQU_18889, PEQU_18900, PEQU_18901, PEQU_18924, PEQU_18974, PEQU_19067, PEQU_19142, PEQU_19143, PEQU_19147, PEQU_19169,
PEQU_19261, PEQU_19291, PEQU_19397, PEQU_19426, PEQU_19529, PEQU_19588, PEQU_19642, PEQU_19731, PEQU_19732, PEQU_19867, PEQU_19994, PEQU_19999, PEQU_20018, PEQU_20055, PEQU_20063, PEQU_20117, PEQU_20125, PEQU_20342, PEQU_20353, PEQU_20534, PEQU_20536, PEQU_20537, PEQU_20724, PEQU_20883, PEQU_20896,
PEQU_20899, PEQU_21019, PEQU_21096, PEQU_21154, PEQU_21229, PEQU_21292, PEQU_21388, PEQU_21405, PEQU_21421, PEQU_21430, PEQU_21547, PEQU_21655, PEQU_21761, PEQU_21867, PEQU_21894, PEQU_21931, PEQU_21968, PEQU_22607, PEQU_22733, PEQU_22902, PEQU_23015, PEQU_23075, PEQU_23374, PEQU_23587, PEQU_23628,
PEQU_23697, PEQU_23762, PEQU_23806, PEQU_23947, PEQU_23958, PEQU_24163, PEQU_24190, PEQU_24191, PEQU_24337, PEQU_24359, PEQU_24383, PEQU_24388, PEQU_24477, PEQU_24564, PEQU_24575, PEQU_24597, PEQU_24703, PEQU_24990, PEQU_24994, PEQU_25052, PEQU_25320, PEQU_25323, PEQU_25433, PEQU_25444, PEQU_25667,
PEQU_25849, PEQU_25852, PEQU_26151, PEQU_26376, PEQU_26460, PEQU_26462, PEQU_26467, PEQU_26653, PEQU_26737, PEQU_26842, PEQU_26847, PEQU_27040, PEQU_27245, PEQU_27295, PEQU_27341, PEQU_27345, PEQU_27469, PEQU_27565, PEQU_27600, PEQU_27674, PEQU_27738, PEQU_27925, PEQU_27956, PEQU_27966, PEQU_28026,
PEQU_28109, PEQU_28485, PEQU_28516, PEQU_28614, PEQU_28643, PEQU_29040, PEQU_29057, PEQU_29269, PEQU_29321, PEQU_29431, PEQU_29641, PEQU_29653, PEQU_29656, PEQU_29741, PEQU_29742, PEQU_29782, PEQU_29844, PEQU_30020, PEQU_30146, PEQU_30148, PEQU_30218, PEQU_30363, PEQU_30405, PEQU_30529, PEQU_30590,
PEQU_30693, PEQU_30893, PEQU_31375, PEQU_31383, PEQU_31392, PEQU_31403, PEQU_31411, PEQU_31789, PEQU_31802, PEQU_32071, PEQU_32110, PEQU_32256, PEQU_32258, PEQU_32333, PEQU_32374, PEQU_32584, PEQU_32660, PEQU_32661, PEQU_32690, PEQU_32939, PEQU_33029, PEQU_33114, PEQU_33466, PEQU_33484, PEQU_33572,
PEQU_33576, PEQU_33733, PEQU_33799, PEQU_33828, PEQU_33971, PEQU_33995, PEQU_34318, PEQU_34342, PEQU_34378, PEQU_34581, PEQU_34740, PEQU_34829, PEQU_34838, PEQU_35042, PEQU_35307, PEQU_35388, PEQU_35699, PEQU_35844, PEQU_35882, PEQU_35908, PEQU_36116, PEQU_36225, PEQU_36764, PEQU_36810, PEQU_36820,
PEQU_37115, PEQU_37120, PEQU_37142, PEQU_37300, PEQU_37446, PEQU_37593, PEQU_37596, PEQU_37686, PEQU_37779, PEQU_37856, PEQU_37989, PEQU_38150, PEQU_38199, PEQU_38284, PEQU_38315, PEQU_38320, PEQU_38424, PEQU_38490, PEQU_38491, PEQU_38537, PEQU_38651, PEQU_38704, PEQU_38713, PEQU_38805, PEQU_38815,
PEQU_38965, PEQU_39046, PEQU_39049, PEQU_39132, PEQU_39134, PEQU_39186, PEQU_39229, PEQU_39332, PEQU_39412, PEQU_39462, PEQU_39482, PEQU_39627, PEQU_39761, PEQU_39873, PEQU_40046, PEQU_40066, PEQU_40195, PEQU_40786, PEQU_40942, PEQU_40968, PEQU_40981, PEQU_40983, PEQU_41004, PEQU_41028, PEQU_41063,
PEQU_41130, PEQU_41170, PEQU_41333, PEQU_41618, PEQU_41721, PEQU_41910, PEQU_41930, PEQU_41941, PEQU_42021, PEQU_42030, PEQU_42052, PEQU_42098, PEQU_42197, PEQU_42225, PEQU_42250

Regulon: PEQU_35719 targets
